Prephenate biosynthesis in Aspergillus fumigatus Af293

Class: Metabolic intermediate biosynthesis. Proteins placed by automatic annotation (unreviewed entries).

Sub-pathway: prephenate from chorismate
Step 1 of 1: chorismate mutase (EC 5.4.99.5). Genes: AFUA_5G13130 (Q4WVS3)
  chorismate = prephenate [RHEA:13897]
